Organism: Galbibacter orientalis DSM 19592. Proteins placed by automatic annotation (unreviewed entries).

Sub-pathway: UDP from UMP (UMPK route)
Step 1 of 1: UMP kinase (EC 2.7.4.22). Genes: pyrH (JoomaDRAFT_1552, I3C4M3)
  UMP + ATP = UDP + ADP [RHEA:24400]

Sub-pathway: CTP from UDP
Step 2 of 2: CTP synthase (glutamine hydrolyzing) (EC 6.3.4.2). Genes: pyrG (JoomaDRAFT_0131, I3C0P8)
  UTP + L-glutamine + ATP + H2O = CTP + L-glutamate + ADP + phosphate + 2 H(+) [RHEA:26426]
  L-glutamine + H2O = L-glutamate + NH4(+) [RHEA:15889]
  UTP + NH4(+) + ATP = CTP + ADP + phosphate + 2 H(+) [RHEA:16597]

Pathway: CTP biosynthesis via de novo pathway (pyrimidine metabolism) in Galbibacter orientalis DSM 19592.
